MapMan bin: Nucleotide metabolism > purines > ribonucleotide (RN) anabolism > aminoimidazole RN carboxylase
Species: Lactuca sativa
Database: MapMan bin assignment (PLAZA 5.0)
Identifier: 6.1.1.6
Parent bin: Nucleotide metabolism > purines > ribonucleotide (RN) anabolism

Genes assigned to this bin (2):
- Lsat_1_v5_gn_9_121981
- Lsat_1_v5_gn_3_106720
